Pyridoxal 5'-phosphate biosynthesis in Gordonia mangrovi

Class: Cofactor biosynthesis. Proteins placed by automatic annotation (unreviewed entries).

Member: pyridoxal 5'-phosphate synthase (glutamine hydrolyzing) (EC 4.3.3.6). Genes: pdxS (GIY30_13130, A0A6L7GUE4), pdxS (GIY30_21050, A0A6L7GYI5)
  aldehydo-D-ribose 5-phosphate + D-glyceraldehyde 3-phosphate + L-glutamine = pyridoxal 5'-phosphate + L-glutamate + phosphate + 3 H2O + H(+) [RHEA:31507]
Member: pyridoxal 5'-phosphate synthase (glutamine hydrolyzing) (EC 4.3.3.6); glutaminase (EC 3.5.1.2). Genes: pdxT (GIY30_13110, A0A6L7GT47)
  aldehydo-D-ribose 5-phosphate + D-glyceraldehyde 3-phosphate + L-glutamine = pyridoxal 5'-phosphate + L-glutamate + phosphate + 3 H2O + H(+) [RHEA:31507]
  L-glutamine + H2O = L-glutamate + NH4(+) [RHEA:15889]
